A KEGG organism pathway
Organism: Pseudonocardia broussonetiae (Prokaryotes > Bacteria > Actinomycetota > Pseudonocardia)
The steps and any description are KEGG's general ones. This genome's genes are matched to them by orthology.

## Reaction sequence 1 (genes listed for only part of it)
1) D-Glucose 1-phosphate => dTDP-glucose. dTTP + D-Glucose 1-phosphate <=> Diphosphate + dTDP-glucose (R02328, EC 2.7.7.24). Catalysed by glucose-1-phosphate thymidylyltransferase: rfbA (HOP40_07300).
2) dTDP-glucose => dTDP-4-oxo-6-deoxy-D-glucose. dTDP-glucose <=> dTDP-4-oxo-6-deoxy-D-glucose + H2O (R06513, EC 4.2.1.46). Catalysed by dTDP-glucose 4,6-dehydratase: rfbB (HOP40_07295).
3) dTDP-4-oxo-6-deoxy-D-glucose <=> dTDP-4-dehydro-beta-L-rhamnose (R06514, EC 5.1.3.13). Catalysed by dTDP-4-dehydrorhamnose 3,5-epimerase: rfbC (HOP40_33955).
4) dTDP-4-dehydro-beta-L-rhamnose => dTDP-L-rhamnose. Reaction R02777. No gene is listed for this step.

## Further reactions
  D-Glucose 1-phosphate <=> D-Glucose 6-phosphate (R08639, EC 5.4.2.2). Catalysed by phosphoglucomutase: HOP40_31975.
  D-Glucose 6-phosphate <=> 1D-myo-Inositol 3-phosphate (R07324, EC 5.5.1.4). Catalysed by myo-inositol-1-phosphate synthase: HOP40_00705, HOP40_09550.
  1D-myo-Inositol 3-phosphate => myo-Inositol. 1D-myo-Inositol 3-phosphate + H2O <=> myo-Inositol + Orthophosphate (R01187, EC 3.1.3.25). Catalysed by myo-inositol-1(or 4)-monophosphatase: HOP40_08265, HOP40_11550, HOP40_28750.
  myo-Inositol => 2,4,6/3,5-Pentahydroxycyclohexanone. myo-Inositol + NAD+ <=> 2,4,6/3,5-Pentahydroxycyclohexanone + NADH + H+ (R01183, EC 1.1.1.18). Catalysed by myo-inositol 2-dehydrogenase / D-chiro-inositol 1-dehydrogenase: HOP40_25535, HOP40_29260.
  D-Glucose => D-Glucose 6-phosphate. ATP + D-Glucose <=> ADP + D-Glucose 6-phosphate (R00299, EC 2.7.1.2). Catalysed by glucokinase: HOP40_30535, HOP40_33500.

This pathway is Streptomycin biosynthesis - Pseudonocardia broussonetiae.
KEGG pathway pbro00521
Class: Metabolism > Biosynthesis of other secondary metabolites
